Pathway: Valine, leucine and isoleucine degradation - Woronichinia naegeliana
KEGG pathway wna00280
Organism: Woronichinia naegeliana (Prokaryotes > Bacteria > Cyanobacteriota > Woronichinia)
Derived from the reference map by orthology, which does not show that the pathway is active here.
Only part of this genome's gene assignments is listed here.
Class: Metabolism > Amino acid metabolism

## Reactions
- L-Leucine <=> 4-Methyl-2-oxopentanoate. L-Leucine + 2-Oxoglutarate <=> 4-Methyl-2-oxopentanoate + L-Glutamate (R01090, EC 2.6.1.42). Catalysed by branched-chain amino acid aminotransferase: KA717_32050.
- Enzyme N6-(dihydrolipoyl)lysine => Enzyme N6-(lipoyl)lysine. Enzyme N6-(dihydrolipoyl)lysine + NAD+ <=> Enzyme N6-(lipoyl)lysine + NADH + H+ (R07618, EC 1.8.1.4). Catalysed by dihydrolipoyl dehydrogenase: lpdA (KA717_01605).
- Acetyl-CoA <=> Acetoacetyl-CoA. 2 Acetyl-CoA <=> CoA + Acetoacetyl-CoA (R00238, EC 2.3.1.9). Catalysed by acetyl-CoA C-acetyltransferase: KA717_30020.
- (S)-3-Hydroxyisobutyrate <=> (S)-Methylmalonate semialdehyde. (S)-3-Hydroxyisobutyrate + NAD+ <=> (S)-Methylmalonate semialdehyde + NADH + H+ (R05066, EC 1.1.1.31). Catalysed by 3-hydroxyisobutyrate dehydrogenase: KA717_10900.
- (S)-Methylmalonate semialdehyde => Methylmalonate. (S)-Methylmalonate semialdehyde + NAD+ + H2O <=> Methylmalonate + NADH + H+ (R03869, EC 1.2.1.3). Catalysed by aldehyde dehydrogenase (NAD+): KA717_13960.
- Methylmalonate => (R)-Methylmalonyl-CoA. Methylmalonate + CoA + ATP <=> (R)-Methylmalonyl-CoA + AMP + Diphosphate (R03383, EC 6.2.1.-). Catalysed by malonyl-CoA/methylmalonyl-CoA synthetase: KA717_19980.
- L-Valine <=> 3-Methyl-2-oxobutanoic acid. L-Valine + 2-Oxoglutarate <=> 3-Methyl-2-oxobutanoic acid + L-Glutamate (R01214, EC 2.6.1.42). Catalysed by branched-chain amino acid aminotransferase: KA717_32050.
- L-Isoleucine <=> (S)-3-Methyl-2-oxopentanoic acid. L-Isoleucine + 2-Oxoglutarate <=> (S)-3-Methyl-2-oxopentanoic acid + L-Glutamate (R02199, EC 2.6.1.42). Catalysed by branched-chain amino acid aminotransferase: KA717_32050.
